Organism: Maritimibacter alkaliphilus HTCC2654. Proteins placed by automatic annotation (unreviewed entries).

Sub-pathway: dinitrogen from nitrate
Step 2 of 4: nitrite reductase (NO-forming) (EC 1.7.2.1). Genes: RB2654_12814 (A3VCT3)
  nitric oxide + Fe(III)-[cytochrome c] + H2O = Fe(II)-[cytochrome c] + nitrite + 2 H(+) [RHEA:15233]
Step 4 of 4: nitrous-oxide reductase (EC 1.7.2.4). Genes: nosZ (RB2654_12844, A3VCT9)
  N2 + 2 Fe(III)-[cytochrome c] + H2O = nitrous oxide + 2 Fe(II)-[cytochrome c] + 2 H(+) [RHEA:43108]

Pathway: nitrate reduction (denitrification) (nitrogen metabolism) in Maritimibacter alkaliphilus HTCC2654.
